(R)-pantothenate biosynthesis in Komagataeibacter xylinus

Class: Cofactor biosynthesis. Proteins placed by automatic annotation (unreviewed entries).

Sub-pathway: (R)-pantoate from 3-methyl-2-oxobutanoate
Step 1 of 2: 3-methyl-2-oxobutanoate hydroxymethyltransferase (EC 2.1.2.11). Genes: panB (CFR75_11430, A0A318PJY2)
  (6R)-5,10-methylene-5,6,7,8-tetrahydrofolate + 3-methyl-2-oxobutanoate + H2O = 2-dehydropantoate + (6S)-5,6,7,8-tetrahydrofolate [RHEA:11824]
Step 2 of 2: 2-dehydropantoate 2-reductase (EC 1.1.1.169). Genes: CFR75_14500 (A0A318PJC9), CFR75_16935 (A0A318PXM7)
  (R)-pantoate + NADP(+) = 2-dehydropantoate + NADPH + H(+) [RHEA:16233]

Sub-pathway: (R)-pantothenate from (R)-pantoate and beta-alanine
Step 1 of 1: pantoate--beta-alanine ligase (AMP-forming) (EC 6.3.2.1). Genes: panC (CFR75_07990, A0A318PIB0)
  (R)-pantoate + beta-alanine + ATP = (R)-pantothenate + AMP + diphosphate + H(+) [RHEA:10912]
